Organism: Mycolicibacterium llatzerense. Proteins placed by automatic annotation (unreviewed entries).

Sub-pathway: prephenate from chorismate
Step 1 of 1: chorismate mutase (EC 5.4.99.5). Genes: TL10_00775 (A0A0D1LDI8)
  chorismate = prephenate [RHEA:13897]

Pathway: prephenate biosynthesis (metabolic intermediate biosynthesis) in Mycolicibacterium llatzerense.
